Geraniol degradation in Stenotrophomonas maltophilia ATCC 19867
Subsystem of AGORA2 Stenotrophomonas maltophilia ATCC 19867, a genome-scale metabolic model of Stenotrophomonas maltophilia ATCC 19867, version 2.01. It holds 3 reactions and 5 genes.

1. geranyl-diphosphate diphosphate-lyase [(3R)-linalool-forming]
   Geranyl diphosphate + H2O <-> (3R)-Linalool + Diphosphate  (cytosol)
   Genes: G370_RS0118820 or G370_RS0118820

2. geranial:NAD+ oxidoreductase
   H2O + NAD+ + trans-Citral <-> Geranic acid + 2 H+ + NADH  (cytosol)
   Genes: G370_RS0110770 or G370_RS0110770

3. 3-hydroxy-5-methylhex-4-enoyl-CoA:NAD+ oxidoreductase
   3-Hydroxy-5-methylhex-4-enoyl-CoA + NAD+ <-> 5-Methyl-3-oxo-4-hexenoyl-CoA + H+ + NADH  (cytosol)
   Genes: G370_RS0115670 or G370_RS0120000 or G370_RS0120000 or G370_RS0114865 or G370_RS0114865